Cell wall organisation > sporopollenin > biosynthesis > tetraketide alpha-pyrone reductase (TKPR)
Medicago truncatula, MapMan bin assignment (PLAZA 5.0)

Identifier: 21.8.1.6
Parent bin: Cell wall organisation > sporopollenin > biosynthesis

Genes assigned to this bin (2):
- Medtr2g101330
- Medtr5g056600
